Murein Biosynthesis in Devosia limi DSM 17137
Subsystem of EMBL GEMs Devosia limi DSM 17137, a genome-scale metabolic model of Devosia limi DSM 17137. It holds 11 reactions and 9 genes.
The model file names no subsystems; reactions are grouped by the subsystem or pathway that their identifiers have in BiGG, VMH, KEGG or MetaCyc, so a group may be only a fragment of its pathway.

1. Murein D,D-carboxypeptidase (murein5p3p) (periplasm), EC 3.4.16.4
   H2O + Two linked disacharide pentapeptide and tripeptide murein units (uncrosslinked, middle of chain) → D-Alanine + Two linked disacharide tetrapeptide and tripeptide murein units (uncrosslinked, middle of chain)  (periplasm)
   Genes: WP_046136135.1 or WP_052950383.1

2. Murein L,D-carboxypeptidase (murein4p3p) (periplasm), EC 3.4.17.13
   H2O + Two linked disacharide tetrapeptide and tripeptide murein units (uncrosslinked, middle of chain) → D-Alanine + Two linked disacharide tripeptide murein units (uncrosslinked, middle of chain)  (periplasm)

3. Murein polymerizing transglycosylase
   2 Undecaprenyl-diphospho-N-acetylmuramoyl-(N-acetylglucosamine)-L-ala-D-glu-meso-2,6-diaminopimeloyl-D-ala-D-ala [cytosol] → 2 H+ [cytosol] + 2 Undecaprenyl diphosphate [cytosol] + Two linked disacharide pentapeptide murein units (uncrosslinked, middle of chain) [periplasm]
   Genes: WP_046134942.1 or WP_052950667.1 or WP_052950779.1 or WP_082093870.1 or WP_082093925.1 or (WP_046137181.1 and WP_082093925.1)

4. Murein crosslinking transpeptidase 1A:(A2pm->D-ala) (periplasm)
   Two linked disacharide pentapeptide murein units (uncrosslinked, middle of chain) → D-Alanine + Two disacharide linked murein units, pentapeptide crosslinked tetrapeptide (A2pm->D-ala) (middle of chain)  (periplasm)
   Genes: WP_052950667.1

5. Murein D,D-carboxypeptidase (murein5px4p) (periplasm), EC 3.4.16.4
   H2O + Two disacharide linked murein units, pentapeptide crosslinked tetrapeptide (A2pm->D-ala) (middle of chain) → D-Alanine + Two disacharide linked murein units, tetrapeptide corsslinked tetrapeptide (A2pm->D-ala) (middle of chain)  (periplasm)
   Genes: WP_046136135.1 or WP_052950383.1

6. Murein crosslinking transpeptidase 1B:(A2pm->A2pm) (periplasm)
   Two linked disacharide pentapeptide murein units (uncrosslinked, middle of chain) → D-Alanyl-D-alanine + Two disacharide linked murein units, pentapeptide corsslinked tripeptide (A2pm->A2pm) (middle of chain)  (periplasm)
   Genes: WP_052950667.1

7. Murein D,D-carboxypeptidase (murein5p5p) (periplasm), EC 3.4.16.4
   H2O + Two linked disacharide pentapeptide murein units (uncrosslinked, middle of chain) → D-Alanine + Two linked disacharide pentapeptide and tetrapeptide murein units (uncrosslinked, middle of chain)  (periplasm)
   Genes: WP_046136135.1 or WP_052950383.1

8. Murein D,D-carboxypeptidase (murein5p4p) (periplasm), EC 3.4.16.4
   H2O + Two linked disacharide pentapeptide and tetrapeptide murein units (uncrosslinked, middle of chain) → D-Alanine + Two linked disacharide tetrapeptide murein units (uncrosslinked, middle of chain)  (periplasm)
   Genes: WP_046136135.1 or WP_052950383.1

9. Murein polymerizing transglycosylase 2 (three linked units)
   Undecaprenyl-diphospho-N-acetylmuramoyl-(N-acetylglucosamine)-L-ala-D-glu-meso-2,6-diaminopimeloyl-D-ala-D-ala [cytosol] + Two linked disacharide pentapeptide murein units (uncrosslinked, middle of chain) [periplasm] → H+ [cytosol] + Undecaprenyl diphosphate [cytosol] + Three linked disacharide pentapeptide murein units (uncrosslinked, middle of chain) [periplasm]
   Genes: WP_046134572.1 or WP_052950667.1 or WP_082093925.1 or (WP_046137181.1 and WP_082093925.1)

10. Murein crosslinking transpeptidase 1A:(A2pm->D-ala) (periplasm)
   Three linked disacharide pentapeptide murein units (uncrosslinked, middle of chain) → 2 D-Alanine + Three disacharide linked murein units (pentapeptide crosslinked tetrapeptide (A2pm->D-ala) tetrapeptide corsslinked tetrapeptide (A2pm->D-ala)) (middle of chain)  (periplasm)
   Genes: WP_052950667.1

11. Murein D,D-carboxypeptidase (murein5px4px4p) (periplasm), EC 3.4.16.4
   H2O + Three disacharide linked murein units (pentapeptide crosslinked tetrapeptide (A2pm->D-ala) tetrapeptide corsslinked tetrapeptide (A2pm->D-ala)) (middle of chain) → D-Alanine + Three disacharide linked murein units (tetrapeptide crosslinked tetrapeptide (A2pm->D-ala) & tetrapeptide corsslinked tetrapeptide (A2pm->D-ala)) (middle of chain)  (periplasm)
   Genes: WP_046136135.1 or WP_052950383.1

Genes: WP_052950667.1, WP_046136135.1, WP_052950383.1, WP_046134942.1, WP_052950779.1, WP_082093870.1, WP_082093925.1, WP_046137181.1, WP_046134572.1